Fatty acid elongation - Dromaius novaehollandiae (emu)
KEGG pathway dne00062
Organism: Dromaius novaehollandiae (emu) (Eukaryotes > Animals > Birds > Palaeognathae)
Projected from a reference pathway through KEGG orthologs, so not all of it need apply to this organism.
Class: Metabolism > Lipid metabolism

## Fatty acid elongation in mitochondria (module M00085, complete in this genome)
(1) Acyl-CoA + Acetyl-CoA => 3-Oxoacyl-CoA. Acyl-CoA + Acetyl-CoA <=> CoA + 3-Oxoacyl-CoA (R00391, EC 2.3.1.16). Catalysed by acetyl-CoA acyltransferase 2: ACAA2 (112994469); acetyl-CoA acyltransferase: HADHB (112989868).
(2) 3-Oxoacyl-CoA <=> (3S)-3-Hydroxyacyl-CoA. (3S)-3-Hydroxyacyl-CoA + NAD+ <=> 3-Oxoacyl-CoA + NADH + H+ (R01778, EC 1.1.1.211, 1.1.1.35). Catalysed by 3-hydroxyacyl-CoA dehydrogenase: HADH (112987872); enoyl-CoA hydratase / long-chain 3-hydroxyacyl-CoA dehydrogenase: HADHA (112989866).
(3) (3S)-3-Hydroxyacyl-CoA <=> trans-2,3-Dehydroacyl-CoA. (3S)-3-Hydroxyacyl-CoA <=> trans-2,3-Dehydroacyl-CoA + H2O (R02685, EC 4.2.1.17). Catalysed by enoyl-CoA hydratase: ECHS1 (112981617); enoyl-CoA hydratase / long-chain 3-hydroxyacyl-CoA dehydrogenase: HADHA.
(4) trans-2,3-Dehydroacyl-CoA => Acyl-CoA. Acyl-CoA + NADP+ <=> trans-2,3-Dehydroacyl-CoA + NADPH + H+ (R07162, EC 1.3.1.38). Catalysed by mitochondrial enoyl-[acyl-carrier protein] reductase / trans-2-enoyl-CoA reductase: MECR (112981218).
(5) From the substrate of step 1: Butanoyl-CoA + Acetyl-CoA => 3-Oxohexanoyl-CoA. Acetyl-CoA + Butanoyl-CoA <=> CoA + 3-Oxohexanoyl-CoA (R01177, EC 2.3.1.16). Catalysed by acetyl-CoA acyltransferase 2: ACAA2; acetyl-CoA acyltransferase: HADHB.
(6) 3-Oxohexanoyl-CoA <=> (S)-Hydroxyhexanoyl-CoA. (S)-Hydroxyhexanoyl-CoA + NAD+ <=> 3-Oxohexanoyl-CoA + NADH + H+ (R04748, EC 1.1.1.211, 1.1.1.35). Catalysed by 3-hydroxyacyl-CoA dehydrogenase: HADH; enoyl-CoA hydratase / long-chain 3-hydroxyacyl-CoA dehydrogenase: HADHA.
(7) (S)-Hydroxyhexanoyl-CoA <=> trans-Hex-2-enoyl-CoA. (S)-Hydroxyhexanoyl-CoA <=> trans-Hex-2-enoyl-CoA + H2O (R04749, EC 4.2.1.17). Catalysed by enoyl-CoA hydratase: ECHS1; enoyl-CoA hydratase / long-chain 3-hydroxyacyl-CoA dehydrogenase: HADHA.
(8) trans-Hex-2-enoyl-CoA => Hexanoyl-CoA. trans-Hex-2-enoyl-CoA + NADPH + H+ <=> Hexanoyl-CoA + NADP+ (R06985, EC 1.3.1.38). Catalysed by mitochondrial enoyl-[acyl-carrier protein] reductase / trans-2-enoyl-CoA reductase: MECR.
(9) Hexanoyl-CoA + Acetyl-CoA => 3-Oxooctanoyl-CoA. Hexanoyl-CoA + Acetyl-CoA <=> CoA + 3-Oxooctanoyl-CoA (R04747, EC 2.3.1.16). Catalysed by acetyl-CoA acyltransferase 2: ACAA2; acetyl-CoA acyltransferase: HADHB.
(10) 3-Oxooctanoyl-CoA <=> (S)-3-Hydroxyoctanoyl-CoA. (S)-3-Hydroxyoctanoyl-CoA + NAD+ <=> 3-Oxooctanoyl-CoA + NADH + H+ (R04745, EC 1.1.1.211, 1.1.1.35). Catalysed by 3-hydroxyacyl-CoA dehydrogenase: HADH; enoyl-CoA hydratase / long-chain 3-hydroxyacyl-CoA dehydrogenase: HADHA.
(11) (S)-3-Hydroxyoctanoyl-CoA <=> trans-Oct-2-enoyl-CoA. (S)-3-Hydroxyoctanoyl-CoA <=> trans-Oct-2-enoyl-CoA + H2O (R04746, EC 4.2.1.17). Catalysed by enoyl-CoA hydratase: ECHS1; enoyl-CoA hydratase / long-chain 3-hydroxyacyl-CoA dehydrogenase: HADHA.
(12) trans-Oct-2-enoyl-CoA => Octanoyl-CoA. Octanoyl-CoA + NADP+ <=> trans-Oct-2-enoyl-CoA + NADPH + H+ (R03776, EC 1.3.1.38). Catalysed by mitochondrial enoyl-[acyl-carrier protein] reductase / trans-2-enoyl-CoA reductase: MECR.
(13) Octanoyl-CoA + Acetyl-CoA => 3-Oxodecanoyl-CoA. Octanoyl-CoA + Acetyl-CoA <=> CoA + 3-Oxodecanoyl-CoA (R03778, EC 2.3.1.16). Catalysed by acetyl-CoA acyltransferase 2: ACAA2; acetyl-CoA acyltransferase: HADHB.
(14) 3-Oxodecanoyl-CoA <=> (S)-Hydroxydecanoyl-CoA. (S)-Hydroxydecanoyl-CoA + NAD+ <=> 3-Oxodecanoyl-CoA + NADH + H+ (R04743, EC 1.1.1.211, 1.1.1.35). Catalysed by 3-hydroxyacyl-CoA dehydrogenase: HADH; enoyl-CoA hydratase / long-chain 3-hydroxyacyl-CoA dehydrogenase: HADHA.
(15) (S)-Hydroxydecanoyl-CoA <=> trans-Dec-2-enoyl-CoA. (S)-Hydroxydecanoyl-CoA <=> trans-Dec-2-enoyl-CoA + H2O (R04744, EC 4.2.1.17). Catalysed by enoyl-CoA hydratase: ECHS1; enoyl-CoA hydratase / long-chain 3-hydroxyacyl-CoA dehydrogenase: HADHA.
(16) trans-Dec-2-enoyl-CoA => Decanoyl-CoA. Decanoyl-CoA + NADP+ <=> trans-Dec-2-enoyl-CoA + NADPH + H+ (R04753, EC 1.3.1.38). Catalysed by mitochondrial enoyl-[acyl-carrier protein] reductase / trans-2-enoyl-CoA reductase: MECR.
(17) Decanoyl-CoA + Acetyl-CoA => 3-Oxododecanoyl-CoA. Decanoyl-CoA + Acetyl-CoA <=> CoA + 3-Oxododecanoyl-CoA (R04742, EC 2.3.1.16). Catalysed by acetyl-CoA acyltransferase 2: ACAA2; acetyl-CoA acyltransferase: HADHB.
(18) 3-Oxododecanoyl-CoA <=> (S)-3-Hydroxydodecanoyl-CoA. (S)-3-Hydroxydodecanoyl-CoA + NAD+ <=> 3-Oxododecanoyl-CoA + NADH + H+ (R04741, EC 1.1.1.211, 1.1.1.35). Catalysed by 3-hydroxyacyl-CoA dehydrogenase: HADH; enoyl-CoA hydratase / long-chain 3-hydroxyacyl-CoA dehydrogenase: HADHA.
(19) (S)-3-Hydroxydodecanoyl-CoA <=> 2-trans-Dodecenoyl-CoA. (S)-3-Hydroxydodecanoyl-CoA <=> 2-trans-Dodecenoyl-CoA + H2O (R04170, EC 4.2.1.17). Catalysed by enoyl-CoA hydratase: ECHS1; enoyl-CoA hydratase / long-chain 3-hydroxyacyl-CoA dehydrogenase: HADHA.
(20) 2-trans-Dodecenoyl-CoA => Lauroyl-CoA. Lauroyl-CoA + NADP+ <=> 2-trans-Dodecenoyl-CoA + NADPH + H+ (R03856, EC 1.3.1.38). Catalysed by mitochondrial enoyl-[acyl-carrier protein] reductase / trans-2-enoyl-CoA reductase: MECR.
(21) Lauroyl-CoA + Acetyl-CoA => 3-Oxotetradecanoyl-CoA. Lauroyl-CoA + Acetyl-CoA <=> CoA + 3-Oxotetradecanoyl-CoA (R03858, EC 2.3.1.16). Catalysed by acetyl-CoA acyltransferase 2: ACAA2; acetyl-CoA acyltransferase: HADHB.
(22) 3-Oxotetradecanoyl-CoA <=> (S)-3-Hydroxytetradecanoyl-CoA. (S)-3-Hydroxytetradecanoyl-CoA + NAD+ <=> 3-Oxotetradecanoyl-CoA + NADH (R04739, EC 1.1.1.211, 1.1.1.35). Catalysed by 3-hydroxyacyl-CoA dehydrogenase: HADH; enoyl-CoA hydratase / long-chain 3-hydroxyacyl-CoA dehydrogenase: HADHA.
(23) (S)-3-Hydroxytetradecanoyl-CoA <=> trans-Tetradec-2-enoyl-CoA. (S)-3-Hydroxytetradecanoyl-CoA <=> trans-Tetradec-2-enoyl-CoA + H2O (R04740, EC 4.2.1.17). Catalysed by enoyl-CoA hydratase: ECHS1; enoyl-CoA hydratase / long-chain 3-hydroxyacyl-CoA dehydrogenase: HADHA.
(24) trans-Tetradec-2-enoyl-CoA => Tetradecanoyl-CoA. Tetradecanoyl-CoA + NADP+ <=> trans-Tetradec-2-enoyl-CoA + NADPH + H+ (R03989, EC 1.3.1.38). Catalysed by mitochondrial enoyl-[acyl-carrier protein] reductase / trans-2-enoyl-CoA reductase: MECR.
(25) Tetradecanoyl-CoA + Acetyl-CoA => 3-Oxopalmitoyl-CoA. Tetradecanoyl-CoA + Acetyl-CoA <=> CoA + 3-Oxopalmitoyl-CoA (R03991, EC 2.3.1.16). Catalysed by acetyl-CoA acyltransferase 2: ACAA2; acetyl-CoA acyltransferase: HADHB.
(26) 3-Oxopalmitoyl-CoA <=> (S)-3-Hydroxyhexadecanoyl-CoA. (S)-3-Hydroxyhexadecanoyl-CoA + NAD+ <=> 3-Oxopalmitoyl-CoA + NADH + H+ (R04737, EC 1.1.1.211, 1.1.1.35). Catalysed by 3-hydroxyacyl-CoA dehydrogenase: HADH; enoyl-CoA hydratase / long-chain 3-hydroxyacyl-CoA dehydrogenase: HADHA.
(27) (S)-3-Hydroxyhexadecanoyl-CoA <=> trans-Hexadec-2-enoyl-CoA. (S)-3-Hydroxyhexadecanoyl-CoA <=> trans-Hexadec-2-enoyl-CoA + H2O (R04738, EC 4.2.1.17). Catalysed by enoyl-CoA hydratase: ECHS1; enoyl-CoA hydratase / long-chain 3-hydroxyacyl-CoA dehydrogenase: HADHA.
(28) trans-Hexadec-2-enoyl-CoA => Palmitoyl-CoA. Palmitoyl-CoA + NADP+ <=> trans-Hexadec-2-enoyl-CoA + NADPH + H+ (R01278, EC 1.3.1.38). Catalysed by mitochondrial enoyl-[acyl-carrier protein] reductase / trans-2-enoyl-CoA reductase: MECR.

## Further reactions
- Palmitoyl-CoA => Hexadecanoic acid. Palmitoyl-CoA + H2O <=> CoA + Hexadecanoic acid (R01274, EC 3.1.2.2, 3.1.2.22). Catalysed by acyl-coenzyme A thioesterase 1/2/4: 112980615, 112980638, 112980741; palmitoyl-protein thioesterase: PPT1 (112982007); acyl-coenzyme A thioesterase 7: ACOT7 (112995694).
- Malonyl-CoA + Very-long-chain acyl-CoA => Very-long-chain 3-oxoacyl-CoA. Very-long-chain acyl-CoA + Malonyl-CoA <=> Very-long-chain 3-oxoacyl-CoA + CO2 + CoA (R10825, EC 2.3.1.199). Catalysed by elongation of very long chain fatty acids protein 6: ELOVL3 (112980202), ELOVL6 (112984116); elongation of very long chain fatty acids protein 2: ELOVL2 (112992040); elongation of very long chain fatty acids protein 5: ELOVL5 (112984881); elongation of very long chain fatty acids protein 1: ELOVL1 (112981259); elongation of very long chain fatty acids protein 4: 112986815, ELOVL4 (112995862); elongation of very long chain fatty acids protein 7: ELOVL7 (112995784).
- Very-long-chain 3-oxoacyl-CoA => Very-long-chain (3R)-3-hydroxyacyl-CoA. Very-long-chain (3R)-3-hydroxyacyl-CoA + NADP+ <=> Very-long-chain 3-oxoacyl-CoA + NADPH + H+ (R10826, EC 1.1.1.330). Catalysed by 17beta-estradiol 17-dehydrogenase / very-long-chain 3-oxoacyl-CoA reductase: HSD17B12 (112979236).
- Very-long-chain (3R)-3-hydroxyacyl-CoA => Very-long-chain trans-2,3-dehydroacyl-CoA. Very-long-chain (3R)-3-hydroxyacyl-CoA <=> Very-long-chain trans-2,3-dehydroacyl-CoA + H2O (R10827, EC 4.2.1.134). Catalysed by very-long-chain (3R)-3-hydroxyacyl-CoA dehydratase: HACD4 (112981892), HACD1 (112982404), HACD2 (112994222), HACD3 (112996300).
- Very-long-chain trans-2,3-dehydroacyl-CoA => Long-chain acyl-CoA. Very-long-chain acyl-CoA + NADP+ <=> Very-long-chain trans-2,3-dehydroacyl-CoA + NADPH + H+ (R10828, EC 1.3.1.93). Catalysed by very-long-chain enoyl-CoA reductase: TECR (112979796).
- Long-chain acyl-CoA => Long-chain fatty acid. Long-chain acyl-CoA + H2O <=> Long-chain fatty acid + CoA (R09450, EC 3.1.2.2). Catalysed by acyl-coenzyme A thioesterase 1/2/4: 112980615, 112980638, 112980741; acyl-coenzyme A thioesterase THEM4: THEM4 (112981972); acyl-coenzyme A thioesterase 7: ACOT7; acyl-coenzyme A thioesterase MBLAC2: MBLAC2 (112992027).

## Modules complete in this genome
- Fatty acid elongation in endoplasmic reticulum (M00415)
- Fatty acid elongation in mitochondria (M00085)
